beta-Alanine metabolism - Methylobacterium terrae
KEGG pathway mtea00410
Organism: Methylobacterium terrae (Prokaryotes > Bacteria > Alphaproteobacteria > Methylobacterium)
The steps and any description are KEGG's general ones. This genome's genes are matched to them by orthology.
Class: Metabolism > Metabolism of other amino acids

Reactions:
  Propanoyl-CoA <=> Propenoyl-CoA. Electron-transferring flavoprotein + Propanoyl-CoA <=> Reduced electron-transferring flavoprotein + Propenoyl-CoA (R04432, EC 1.3.8.1). Catalysed by butyryl-CoA dehydrogenase: DK419_06060.
  Propenoyl-CoA <=> 3-Hydroxypropionyl-CoA. 3-Hydroxypropionyl-CoA <=> Propenoyl-CoA + H2O (R03045, EC 4.2.1.17). Catalysed by enoyl-CoA hydratase: DK419_00265.
  3-Oxopropanoate => Acetyl-CoA. 3-Oxopropanoate + CoA + NAD+ <=> Acetyl-CoA + CO2 + NADH + H+ (R00705, EC 1.2.1.18, 1.2.1.27). Catalysed by malonate-semialdehyde dehydrogenase (acetylating) / methylmalonate-semialdehyde dehydrogenase: mmsA (DK419_01680), mmsA (DK419_04240).
  3-Oxopropanoate => Acetyl-CoA. 3-Oxopropanoate + CoA + NADP+ <=> Acetyl-CoA + CO2 + NADPH + H+ (R00706, EC 1.2.1.18). Catalysed by malonate-semialdehyde dehydrogenase (acetylating) / methylmalonate-semialdehyde dehydrogenase: mmsA.
  3-Oxopropanoate <=> beta-Alanine. L-Alanine + 3-Oxopropanoate <=> Pyruvate + beta-Alanine (R00907, EC 2.6.1.18). Catalysed by beta-alanine--pyruvate transaminase: DK419_19495.
  beta-Alanine => Pantothenate. ATP + (R)-Pantoate + beta-Alanine <=> AMP + Diphosphate + Pantothenate (R02473, EC 6.3.2.1). Catalysed by pantoate--beta-alanine ligase: DK419_20185.
  Malonyl-CoA => Acetyl-CoA. Malonyl-CoA <=> Acetyl-CoA + CO2 (R00233, EC 4.1.1.9). Catalysed by malonyl-CoA decarboxylase: DK419_07000.
  5,6-Dihydrouracil <=> 3-Ureidopropionate. 5,6-Dihydrouracil + H2O <=> 3-Ureidopropionate (R02269, EC 3.5.2.2). Catalysed by dihydropyrimidinase: hydA (DK419_09580), hydA (DK419_15115).
  3-Ureidopropionate <=> beta-Alanine. 3-Ureidopropionate + H2O <=> beta-Alanine + CO2 + Ammonia (R00905, EC 3.5.1.6). Catalysed by beta-ureidopropionase / N-carbamoyl-L-amino-acid hydrolase: DK419_02880, DK419_25330.
  3-Aminopropanal => beta-Alanine. 3-Aminopropanal + NAD+ + H2O <=> beta-Alanine + NADH + H+ (R00904, EC 1.2.1.3). Catalysed by aldehyde dehydrogenase (NAD+): DK419_03720, DK419_03795, DK419_23765.
  4-Aminobutyraldehyde => 4-Aminobutanoate. 4-Aminobutyraldehyde + NAD+ + H2O <=> 4-Aminobutanoate + NADH + H+ (R02549, EC 1.2.1.3). Catalysed by aldehyde dehydrogenase (NAD+): DK419_03720, DK419_03795, DK419_23765.
